# Hypertrophic cardiomyopathy - Mesocricetus auratus (golden hamster)
KEGG pathway maua05410
Organism: Mesocricetus auratus (golden hamster) (Eukaryotes > Animals > Mammals > Rodents)
Projected from a reference pathway through KEGG orthologs, so not all of it need apply to this organism.
Class: Human Diseases > Cardiovascular disease

Interactions and regulation (reference wiring, genes placed by orthology):
* Key: -> activation, -| inhibition, => induced expression, =| repressed expression, --- binding, -+- dissociation, ..> indirect effect, -/- lost interaction, ... state change.
* Lama2/Lama1 --- Dag1
* Dag1 --- Dag1
* Itgb1 group (Itgb1, Itgb3, Itgb4, Itgb5, Itgb6, Itgb7, Itgb8) --- Actg1/Actb
* Sspn --- the complex of Sgcd + Sgcg/Sgcz + Sgcb + Sgca/Sgce
* Dtna --- the complex of Snta1/Sntb1/Sntb2 + Nos1
* Cav3 --- Nos1
* Tnnc1 --- Tnni3; Tnnt2
* Tnnt2 --- Tnni3; Tpm1 group (Tpm1, Tpm2, Tpm3, Tpm4)
* Tnni3 --- Actc1
* Actc1 --- Tpm1 group; 101825281 [MYH6_7]/106022467 [MYH6_7]
* 101825281 [MYH6_7]/106022467 [MYH6_7] --- Myl3; Myl2
* Mybpc3 --- 101825281 [MYH6_7]/106022467 [MYH6_7]

Genes:
* 101824864: angiotensin-converting enzyme precursor [K01283; EC 3.4.15.1]
* 101833239: angiotensin-converting enzyme-like protein Ace3 [K01283; EC 3.4.15.1]
* Tnf (101843732): tumor necrosis factor [K03156]
* Cacna1c (101834428): voltage-dependent L-type calcium channel subunit alpha-1C isoform X23 [K04850]
* Cacna1d (101825756): voltage-dependent L-type calcium channel subunit alpha-1D [K04851]
* Cacna1f (101830198): voltage-dependent L-type calcium channel subunit alpha-1F [K04853]
* Cacna1s (101835763): voltage-dependent L-type calcium channel subunit alpha-1S isoform X1 [K04857]
* Cacna2d1 (101835530): voltage-dependent calcium channel subunit alpha-2/delta-1 isoform X1 [K04858]
* Cacna2d2 (101827594): voltage-dependent calcium channel subunit alpha-2/delta-2 isoform X8 [K04859]
* Cacna2d3 (101837712): LOW QUALITY PROTEIN: voltage-dependent calcium channel subunit alpha-2/delta-3 [K04860]
* Cacna2d4 (101834159): voltage-dependent calcium channel subunit alpha-2/delta-4 isoform X1 [K04861]
* Cacnb1 (101838500): voltage-dependent L-type calcium channel subunit beta-1 isoform X1 [K04862]
* Cacnb2 (101825511): voltage-dependent L-type calcium channel subunit beta-2 isoform X1 [K04863]
* Cacnb3 (101836179): voltage-dependent L-type calcium channel subunit beta-3 isoform X3 [K04864]
* Cacnb4 (101844274): voltage-dependent L-type calcium channel subunit beta-4 isoform X1 [K04865]
* Cacng1 (101838313): voltage-dependent calcium channel gamma-1 subunit [K04866]
* Cacng2 (101822817): voltage-dependent calcium channel gamma-2 subunit isoform X1 [K04867]
* Cacng3 (101828143): voltage-dependent calcium channel gamma-3 subunit isoform X1 [K04868]
* Cacng4 (101838044): voltage-dependent calcium channel gamma-4 subunit [K04869]
* Cacng5 (101837781): voltage-dependent calcium channel gamma-5 subunit isoform X1 [K04870]
* Cacng6 (101835632): voltage-dependent calcium channel gamma-6 subunit isoform X1 [K04871]
* Cacng7 (101835887): voltage-dependent calcium channel gamma-7 subunit [K04872]
* Cacng8 (101827881): voltage-dependent calcium channel gamma-8 subunit [K04873]
* Ryr2 (101841801): ryanodine receptor 2 isoform X1 [K04962]
* Il6 (101839443): interleukin-6 [K05405]
* Igf1 (101823090): insulin-like growth factor I [K05459]
* Lama2 (101822630): laminin subunit alpha-2 isoform X1 [K05637]
* Lama1 (101824731): laminin subunit alpha-1 [K05637]
* Actg1 (101839375): actin, cytoplasmic 2 [K05692]
* Actb (101844587): actin, cytoplasmic 1 [K05692]
* Itgb1 (101835360): integrin beta-1 [K05719]
* Slc8a1 (101823918): sodium/calcium exchanger 1 isoform X1 [K05849]
* Slc8a2 (101828775): sodium/calcium exchanger 2 [K05849]
* Slc8a3 (101842252): sodium/calcium exchanger 3 isoform X2 [K05849]
* Atp2a1 (101824306): sarcoplasmic/endoplasmic reticulum calcium ATPase 1 isoform X1 [K05853; EC 7.2.2.10]
* Atp2a3 (101828431): sarcoplasmic/endoplasmic reticulum calcium ATPase 3 isoform X1 [K05853; EC 7.2.2.10]
* Atp2a2 (101841211): sarcoplasmic/endoplasmic reticulum calcium ATPase 2 [K05853; EC 7.2.2.10]
* Tnnc1 (101822799): troponin C, slow skeletal and cardiac muscles isoform X3 [K05865]
* Dag1 (101838330): dystroglycan [K06265]
* Itga2b (101843208): integrin alpha-IIb isoform X1 [K06476]
* Itga1 (101841837): integrin alpha-1 [K06480]
* Itga2 (101836141): integrin alpha-2 [K06481]
* Itga3 (101823825): integrin alpha-3 isoform X2 [K06482]
* Itga4 (101829758): integrin alpha-4 [K06483]
* Itga5 (101830043): integrin alpha-5 [K06484]
* Itga6 (101839961): integrin alpha-6 isoform X1 [K06485]
* Itgav (101826420): integrin alpha-V isoform X1 [K06487]
* Itgb3 (101828005): integrin beta-3 [K06493]
* Itgb4 (101825566): integrin beta-4 isoform X2 [K06525]
* Itga7 (101827609): integrin alpha-7 isoform X1 [K06583]
* Itga8 (101832049): integrin alpha-8 [K06584]
* Itga9 (101838520): integrin alpha-9 isoform X1 [K06585]
* Itga10 (101841127): integrin alpha-10 isoform X1 [K06586]
* Itga11 (101834992): integrin alpha-11 [K06587]
* Itgb5 (101841615): integrin beta-5 [K06588]
* Itgb6 (101843392): integrin beta-6 [K06589]
* Itgb7 (101840069): integrin beta-7 [K06590]
* Itgb8 (101841399): integrin beta-8 isoform X1 [K06591]
* Prkaa1 (101830211): 5'-AMP-activated protein kinase catalytic subunit alpha-1 isoform X1 [K07198; EC 2.7.11.31]
* Prkaa2 (101841715): 5'-AMP-activated protein kinase catalytic subunit alpha-2 isoform X1 [K07198; EC 2.7.11.31]
* Prkab1 (101835439): 5'-AMP-activated protein kinase, regulatory beta subunit [K07199]
* Prkab2 (101839239): 5'-AMP-activated protein kinase, regulatory beta subunit [K07199]
* Prkag2 (101832167): 5'-AMP-activated protein kinase, regulatory gamma subunit [K07200]
* Prkag1 (101839362): 5'-AMP-activated protein kinase, regulatory gamma subunit [K07200]
* Prkag3 (101842419): 5'-AMP-activated protein kinase, regulatory gamma subunit [K07200]
* Des (101837949): desmin [K07610]
* Tpm3 (101822952): tropomyosin alpha-3 chain isoform X7 [K09290]
* Agt (101824386): angiotensinogen [K09821]
* Myl2 (101831072): myosin regulatory light chain 2, ventricular/cardiac muscle isoform isoform X1 [K10351]
* Tpm1 (101837255): tropomyosin alpha-1 chain isoform X7 [K10373]
* Tpm2 (101831872): tropomyosin beta chain [K10374]
* Tpm4 (101836260): tropomyosin alpha-4 chain isoform X1 [K10375]
* Tnni3 (101830909): troponin I, cardiac muscle [K12044]
* Tnnt2 (101831759): troponin T, cardiac muscle isoform X1 [K12045]
* Actc1 (101824839): actin, alpha cardiac muscle 1 [K12314]
* Sgcd (101837953): delta-sarcoglycan [K12563]
* Sgcg (101825067): gamma-sarcoglycan [K12564]
* Sgca (101822397): alpha-sarcoglycan precursor [K12565]
* Sgcb (101831878): beta-sarcoglycan [K12566]
* Ttn (101830827): titin isoform X1 [K12567; EC 2.7.11.1]
* Mybpc3 (101844507): myosin-binding protein C, cardiac-type [K12568]
* Emd (101828875): emerin [K12569]
* Lmna (101827435): lamin isoform X1 [K12641]
* Myl3 (101830975): myosin light chain 3 [K12749]
* Cav3 (101834069): caveolin-3 [K12959]
* Nos1 (101830457): LOW QUALITY PROTEIN: nitric oxide synthase, brain [K13240; EC 1.14.13.39]
* Tgfb1 (101834601): transforming growth factor beta-1 proprotein isoform X1 [K13375]
* Tgfb2 (101832748): transforming growth factor beta-2 proprotein isoform X1 [K13376]
* Tgfb3 (101840590): transforming growth factor beta-3 proprotein [K13377]
* Edn1 (101823078): endothelin-1 [K16366]
* 101825281: myosin-6 isoform X1 [K17751]
* 106022467: myosin-7 [K17751]
* Sspn (101835685): sarcospan isoform X1 [K22194]
* Snta1 (101831979): alpha-1-syntrophin [K24063]
* Sntb1 (101823679): beta-1-syntrophin [K24064]
* Sntb2 (101824886): beta-2-syntrophin isoform X1 [K24064]
* Dtna (101827983): dystrobrevin alpha isoform X1 [K26998]
* Sgce (101827184): epsilon-sarcoglycan isoform X4 [K27061]
* Sgcz (101836085): zeta-sarcoglycan [K27062]
